Organism: Solanum lycopersicum

Inferred computationally, by protein orthology, from the curated rice pathway; names of forms and residue numbers follow that pathway's proteins.

Steps:

1. leucodelphinidin+O2+alpha-ketoglutarate->delphinidin+H2O+CO2+succinate
Equation: leucodelphinidin + O2 + 2OG → delphinidin + H2O + CO2 + SUCCA
Compartment: cytosol
Catalysed by: ANS, dioxygenase activity
Where:
  leucodelphinidin = flavan-3,3',4,4',5,5',7-heptol
  2OG = 2-oxoglutarate(2-)
  SUCCA = succinate(2-)

Members (1): ANS

These steps make up the pathway: Anthocyanin biosynthesis (delphinidin 3-O-glucoside)
Plant Reactome R-SLY-1119514; GO: anthocyanin-containing compound metabolic process (GO:0046283)

Parent pathway: Secondary metabolism